Organism: Penicillium oxalicum 114-2. Proteins placed by automatic annotation (unreviewed entries).

Sub-pathway: acetoacetate and fumarate from L-phenylalanine
Step 6 of 6: fumarylacetoacetase (EC 3.7.1.2). Genes: PDE_08907 (S7ZTB4), PDE_09882 (S8B7I4)
  4-fumarylacetoacetate + H2O = acetoacetate + fumarate + H(+) [RHEA:10244]

Not placed at a step:
Other members. Genes: PDE_08906 (S7ZU57), PDE_08904 (S8BFR2), PDE_09761 (S8BHU6)

Pathway: L-phenylalanine degradation (amino-acid degradation) in Penicillium oxalicum 114-2.
